Strigolactone signaling

Organism: Actinidia chinensis
Source: Plant Reactome R-ACH-5654828; GO: response to strigolactone (GO:1902347)

Inferred computationally, by protein orthology, from the curated rice pathway; names of forms and residue numbers follow that pathway's proteins.

Part of: Hormone signaling, transport, and metabolism; Shoot gravitropism: development, growth, and architecture of shoot in response to gravity
Child pathways:
- Strigolactone biosynthesis

Steps (the source gives no order; links and order are inferred where one step's product is used by another):

1. DWARF3 (D3) [nucleoplasm]->D53/D3 complex [nucleoplasm]
Reaction: CEY00_Acc13911 + Homologues of DWARF53 (D53) → D53/D3 complex
Location: nucleoplasm
Where:
  Homologues of DWARF53 (D53) = any of CEY00_Acc14822, CEY00_Acc03704, CEY00_Acc25813
  D53/D3 complex = complex of CEY00_Acc13911, Homologues of DWARF53 (D53)
Follows, from another pathway: Expression of DWARF3 (in Strigolactone-mediated axillary bud dormancy and suppression of tillering)
Next: step 2, step 4

2. Formation of D53 repressor complex
Reaction: D53/D3 complex + TPL/TPR → D3/D53/TPR:TPL complex
Location: nucleoplasm
Where:
  TPL/TPR = any of Homologues of TPL/TPR1 (Os01g0254100), Homologues of TPL/TPR2, Homologues of TPR3 (LOC_Os03g14980)
  Homologues of TPL/TPR1 (Os01g0254100) = any of CEY00_Acc07803, CEY00_Acc11099, CEY00_Acc21432, CEY00_Acc06590
  Homologues of TPL/TPR2 = any of CEY00_Acc29049, CEY00_Acc29469
  Homologues of TPR3 (LOC_Os03g14980) = any of CEY00_Acc22194, CEY00_Acc22464, CEY00_Acc22153
  D3/D53/TPR:TPL complex = complex of TPL/TPR, D53/D3 complex

3. Strigolactone (SL) binds to its receptor D14
Reaction: Homologues of DWARF14 (D14) + strigolactone → Strigolactone D14 complex
Location: nucleoplasm
Where:
  Homologues of DWARF14 (D14) = any of CEY00_Acc04784, CEY00_Acc23809
  Strigolactone D14 complex = complex of strigolactone, Homologues of DWARF14 (D14)
Next: step 4

4. Ubiquitination of D53 in response to SL availability.
Reaction: Ubiquitination complex + E2 + D53/D3 complex + Strigolactone D14 complex → D53/Ubiquitination complex
Location: nucleoplasm
Where:
  E2 = any of CEY00_Acc19805, CEY00_Acc25764
  D53/Ubiquitination complex = complex of CEY00_Acc13911, Homologues of DWARF53 (D53), Ubiquitination complex, E2
Next: step 5

5. proteosome mediated degradation of D53
Reaction: D53/Ubiquitination complex → proteosome mediated degraded D53
Location: nucleoplasm

6. Transcription of IPA1
Outputs: Homologues of IPA1 (SPL14)
Location: nucleoplasm
Inhibited by: Homologues of DWARF53 (D53)
Where:
  Homologues of IPA1 (SPL14) = any of CEY00_Acc10178, CEY00_Acc00822, CEY00_Acc13124

Members (sub-pathways included) (26): CEY00_Acc00447, CEY00_Acc00822, CEY00_Acc03704, CEY00_Acc04784, CEY00_Acc06590, CEY00_Acc07803, CEY00_Acc10178, CEY00_Acc11099, CEY00_Acc13124, CEY00_Acc13911, CEY00_Acc14822, CEY00_Acc15155, CEY00_Acc19805, CEY00_Acc21432, CEY00_Acc22153, CEY00_Acc22194, CEY00_Acc22464, CEY00_Acc22563, CEY00_Acc23809, CEY00_Acc25764, CEY00_Acc25813, CEY00_Acc28609, CEY00_Acc29049, CEY00_Acc29084, CEY00_Acc29469, CEY00_Acc31735